Organism: Amborella trichopoda
Source: MapMan bin assignment (PLAZA 5.0)

Genes assigned to this bin (1):
- ATR0618G229

MapMan bin: Cell cycle organisation > organelle division > plastid division > FtsZ ring placement > assembly regulator (PARC6)
Identifier: 13.6.1.2.6
Parent bin: Cell cycle organisation > organelle division > plastid division > FtsZ ring placement
